MapMan bin: Cell cycle organisation > mitosis and meiosis > chromosome segregation > prospindle assembly factor (TPX2)
Species: Setaria italica
Database: MapMan bin assignment (PLAZA 5.0)
Identifier: 13.3.2.1
Parent bin: Cell cycle organisation > mitosis and meiosis > chromosome segregation

Genes assigned to this bin (1):
- Seita.2G325800
